Cell cycle organisation > cytokinesis > cell-plate formation > phragmoplastin-interacting factor (PHIP1)
Sorghum bicolor, MapMan bin assignment (PLAZA 5.0)

Identifier: 13.4.2.7
Parent bin: Cell cycle organisation > cytokinesis > cell-plate formation

Genes assigned to this bin (1):
- LOC8067343 (nucleolin 2)
